Organism: Acidithiobacillus marinus. Proteins placed by automatic annotation (unreviewed entries).

Member: molybdopterin synthase (EC 2.8.1.12). Genes: B1757_11790 (A0A2I1DJC0)
  2 [molybdopterin-synthase sulfur-carrier protein]-C-terminal-Gly-aminoethanethioate + cyclic pyranopterin phosphate + H2O = molybdopterin + 2 [molybdopterin-synthase sulfur-carrier protein]-C-terminal Gly-Gly + 2 H(+) [RHEA:26333]
Member: molybdopterin molybdotransferase (EC 2.10.1.1). Genes: B1757_09355 (A0A2I1DKU5)
  adenylyl-molybdopterin + molybdate = Mo-molybdopterin + AMP + H(+) [RHEA:35047]
Member: GTP 3',8-cyclase (EC 4.1.99.22). Genes: moaA (B1757_08650, A0A2I1DL80)
  GTP + AH2 + S-adenosyl-L-methionine = (8S)-3',8-cyclo-7,8-dihydroguanosine 5'-triphosphate + 5'-deoxyadenosine + L-methionine + A + H(+) [RHEA:49576]
Member: cyclic pyranopterin monophosphate synthase (EC 4.6.1.17). Genes: moaC (B1757_08625, A0A2I1DL76)
  (8S)-3',8-cyclo-7,8-dihydroguanosine 5'-triphosphate = cyclic pyranopterin phosphate + diphosphate [RHEA:49580]
Other members. Genes: B1757_14460 (A0A2I1DI61)

Pathway: molybdopterin biosynthesis (cofactor biosynthesis) in Acidithiobacillus marinus.
